Propanoate degradation in Kribbella antiqua

Class: Organic acid metabolism. Proteins placed by automatic annotation (unreviewed entries).

Member: aconitate hydratase (EC 4.2.1.3). Genes: EV646_101542 (A0A4R2J013)
  citrate = D-threo-isocitrate [RHEA:10336]
Member: 3-isopropylmalate dehydratase (EC 4.2.1.33). Genes: leuC (EV646_11067, A0A4R2III0)
  (2R,3S)-3-isopropylmalate = (2S)-2-isopropylmalate [RHEA:32287]
